CDP-diacylglycerol biosynthesis in Paenirhodobacter huangdaonensis

Class: Phospholipid metabolism. Proteins placed by automatic annotation (unreviewed entries).

Sub-pathway: CDP-diacylglycerol from sn-glycerol 3-phosphate
Step 3 of 3: phosphatidate cytidylyltransferase (EC 2.7.7.41). Genes: EOW66_17085 (A0A443LJ98)
  a 1,2-diacyl-sn-glycero-3-phosphate + CTP + H(+) = a CDP-1,2-diacyl-sn-glycerol + diphosphate [RHEA:16229]
